Organism: Neolamprologus brichardi. Proteins placed by automatic annotation (unreviewed entries).

Sub-pathway: dTMP from thymine
Step 1 of 2: thymidine phosphorylase (EC 2.4.2.4); pyrimidine-nucleoside phosphorylase (EC 2.4.2.2). Genes: ENSNBRG00000014459.1 (A0A3Q4HEK1)
  thymidine + phosphate = 2-deoxy-alpha-D-ribose 1-phosphate + thymine [RHEA:16037]

Pathway: dTMP biosynthesis via salvage pathway (pyrimidine metabolism) in Neolamprologus brichardi.
